Organism: Mycolicibacterium madagascariense. Proteins placed by automatic annotation (unreviewed entries).

Sub-pathway: heme O from protoheme
Step 1 of 1: heme o synthase (EC 2.5.1.141). Genes: ctaB (MMAD_26040, A0A7I7XGJ0)
  heme b + (2E,6E)-farnesyl diphosphate + H2O = Fe(II)-heme o + diphosphate [RHEA:28070]

Pathway: heme O biosynthesis (porphyrin-containing compound metabolism) in Mycolicibacterium madagascariense.
